(R)-pantothenate biosynthesis in Jeotgalicoccus halotolerans

Class: Cofactor biosynthesis. Proteins placed by automatic annotation (unreviewed entries).

Sub-pathway: (R)-pantoate from 3-methyl-2-oxobutanoate
Step 1 of 2: 3-methyl-2-oxobutanoate hydroxymethyltransferase (EC 2.1.2.11). Genes: panB (DFR63_0883, A0A3E0B1L8)
  (6R)-5,10-methylene-5,6,7,8-tetrahydrofolate + 3-methyl-2-oxobutanoate + H2O = 2-dehydropantoate + (6S)-5,6,7,8-tetrahydrofolate [RHEA:11824]

Sub-pathway: (R)-pantothenate from (R)-pantoate and beta-alanine
Step 1 of 1: pantoate--beta-alanine ligase (AMP-forming) (EC 6.3.2.1). Genes: panC (DFR63_0882, A0A3E0B1H6)
  (R)-pantoate + beta-alanine + ATP = (R)-pantothenate + AMP + diphosphate + H(+) [RHEA:10912]
